MapMan bin: Phytohormone action > auxin > biosynthesis
Species: Miscanthus sinensis
Database: MapMan bin assignment (PLAZA 5.0)
Identifier: 11.2.1
Parent bin: Phytohormone action > auxin
Child terms with annotated genes: Phytohormone action > auxin > biosynthesis > indole-3-pyruvic acid (IPyA) pathway (25); Phytohormone action > auxin > biosynthesis > indole-3-acetamide (IAM) pathway (2)

Phytohormone action > auxin > biosynthesis > indole-3-pyruvic acid (IPyA) pathway (25):
- Misin01G473400
- Misin02G467000
- Misin03G103600
- Misin04G115700
- Misin05G016100
- Misin05G126500
- Misin05G236400
- Misin05G246000
- Misin06G005900
- Misin06G042200
- Misin06G107700
- Misin06G207000
- Misin06G238300
- Misin10G086400
- Misin11G007800
- Misin12G015400
- Misin14G065900
- Misin14G146000
- Misin15G119300
- Misin15G165200
- Misin16G045900
- Misin16G071600
- Misin17G076500
- MisinT166000
- MisinT512200

Phytohormone action > auxin > biosynthesis > indole-3-acetamide (IAM) pathway (2):
- Misin04G359700
- Misin03G335800
